MapMan bin: Protein homeostasis > ubiquitin-proteasome system > 26S proteasome > 19S regulatory particle > lid subcomplex > regulatory component RPN9
Species: Marchantia polymorpha
Database: MapMan bin assignment (MapMan store resource 538)
Identifier: 19.2.5.2.2.6
Parent bin: Protein homeostasis > ubiquitin-proteasome system > 26S proteasome > 19S regulatory particle > lid subcomplex

Genes assigned to this bin (1):
- mapoly0083s0033
